# RNA processing > RNA modification > pseudouridylation > tRNA pseudouridine synthase (TruD)

Organism: Secale cereale
Source: MapMan bin assignment (PLAZA 5.0)

Genes assigned to this bin (2):
- GWHGASIY004260
- GWHGASIY016142

Identifier: 16.5.3.3
Parent bin: RNA processing > RNA modification > pseudouridylation
